Organism: Oryza sativa Japonica Group
Source: MapMan bin assignment (MapMan store resource 541)

Genes assigned to this bin (7):
LOC4333839, LOC4351444, LOC9266247, LOC4344605, LOC_Os10g34490, LOC4339191, LOC4349727

MapMan bin: Solute transport > carrier-mediated transport > DMT superfamily > NST-TPT group > nucleotide sugar transporter (UAfT)
Identifier: 24.2.1.1.10
Parent bin: Solute transport > carrier-mediated transport > DMT superfamily > NST-TPT group
